Prupe.1G126000 targets
Prunus persica, PlantRegMap

Method: promoter scan with the factor's binding motif, no further support

Genes with the motif in their promoter (876):
Prupe.1G001600, Prupe.1G002100, Prupe.1G005500, Prupe.1G005800, Prupe.1G006000, Prupe.1G011700, Prupe.1G012800, Prupe.1G016800, Prupe.1G017700, Prupe.1G024900, Prupe.1G026800, Prupe.1G028900, Prupe.1G029700, Prupe.1G030900, Prupe.1G047600, Prupe.1G051300, Prupe.1G056900, Prupe.1G057400, Prupe.1G058000, Prupe.1G062700, Prupe.1G062800, Prupe.1G065300, Prupe.1G065700, Prupe.1G066000, Prupe.1G069300,
Prupe.1G070100, Prupe.1G082000, Prupe.1G084000, Prupe.1G084100, Prupe.1G086100, Prupe.1G090600, Prupe.1G091200, Prupe.1G098300, Prupe.1G108300, Prupe.1G114400, Prupe.1G118100, Prupe.1G127700, Prupe.1G133300, Prupe.1G137500, Prupe.1G137600, Prupe.1G138200, Prupe.1G139800, Prupe.1G140600, Prupe.1G142700, Prupe.1G145800, Prupe.1G154800, Prupe.1G159600, Prupe.1G160400, Prupe.1G161200, Prupe.1G165600,
Prupe.1G166000, Prupe.1G166500, Prupe.1G167900, Prupe.1G173100, Prupe.1G176300, Prupe.1G177300, Prupe.1G183200, Prupe.1G188200, Prupe.1G188300, Prupe.1G189700, Prupe.1G190800, Prupe.1G190900, Prupe.1G197300, Prupe.1G197400, Prupe.1G200300, Prupe.1G204900, Prupe.1G215700, Prupe.1G219300, Prupe.1G219900, Prupe.1G220000, Prupe.1G225800, Prupe.1G227800, Prupe.1G228100, Prupe.1G236300, Prupe.1G236400,
Prupe.1G242000, Prupe.1G242100, Prupe.1G245500, Prupe.1G246900, Prupe.1G250300, Prupe.1G260500, Prupe.1G262800, Prupe.1G263400, Prupe.1G263800, Prupe.1G265300, Prupe.1G269800, Prupe.1G270300, Prupe.1G272700, Prupe.1G272800, Prupe.1G273700, Prupe.1G276600, Prupe.1G280300, Prupe.1G282500, Prupe.1G283300, Prupe.1G291000, Prupe.1G296000, Prupe.1G297900, Prupe.1G298100, Prupe.1G300900, Prupe.1G305600,
Prupe.1G309400, Prupe.1G309500, Prupe.1G311500, Prupe.1G314000, Prupe.1G315500, Prupe.1G317200, Prupe.1G320900, Prupe.1G321000, Prupe.1G322700, Prupe.1G325200, Prupe.1G329600, Prupe.1G330800, Prupe.1G330900, Prupe.1G332900, Prupe.1G336000, Prupe.1G336500, Prupe.1G341900, Prupe.1G354200, Prupe.1G354600, Prupe.1G355100, Prupe.1G355200, Prupe.1G356400, Prupe.1G359700, Prupe.1G366200, Prupe.1G373600,
Prupe.1G374800, Prupe.1G377500, Prupe.1G379600, Prupe.1G387000, Prupe.1G400700, Prupe.1G401500, Prupe.1G401800, Prupe.1G402000, Prupe.1G403600, Prupe.1G412200, Prupe.1G413000, Prupe.1G420500, Prupe.1G424500, Prupe.1G428500, Prupe.1G428700, Prupe.1G428800, Prupe.1G430000, Prupe.1G432000, Prupe.1G438500, Prupe.1G450200, Prupe.1G455100, Prupe.1G462300, Prupe.1G464600, Prupe.1G469100, Prupe.1G469300,
Prupe.1G471500, Prupe.1G471600, Prupe.1G475000, Prupe.1G476900, Prupe.1G477300, Prupe.1G477700, Prupe.1G478100, Prupe.1G478200, Prupe.1G479400, Prupe.1G480900, Prupe.1G481400, Prupe.1G482300, Prupe.1G493700, Prupe.1G493900, Prupe.1G496100, Prupe.1G498300, Prupe.1G498600, Prupe.1G498700, Prupe.1G499800, Prupe.1G518500, Prupe.1G521400, Prupe.1G524600, Prupe.1G527400, Prupe.1G531300, Prupe.1G535100,
Prupe.1G536000, Prupe.1G536500, Prupe.1G539700, Prupe.1G552400, Prupe.1G560700, Prupe.1G561300, Prupe.1G566300, Prupe.1G570200, Prupe.1G570900, Prupe.1G573800, Prupe.1G574500, Prupe.1G578400, Prupe.1G580600, Prupe.1G580900, Prupe.1G583200, Prupe.1G585300, Prupe.1G586200, Prupe.2G002300, Prupe.2G002500, Prupe.2G005000, Prupe.2G011300, Prupe.2G011500, Prupe.2G016600, Prupe.2G017800, Prupe.2G021200,
Prupe.2G025300, Prupe.2G025500, Prupe.2G027200, Prupe.2G033300, Prupe.2G034900, Prupe.2G040400, Prupe.2G041100, Prupe.2G048900, Prupe.2G049000, Prupe.2G050300, Prupe.2G050500, Prupe.2G059100, Prupe.2G059700, Prupe.2G060800, Prupe.2G065700, Prupe.2G069700, Prupe.2G070400, Prupe.2G070900, Prupe.2G072000, Prupe.2G082200, Prupe.2G082500, Prupe.2G083000, Prupe.2G087400, Prupe.2G091200, Prupe.2G096500,
Prupe.2G096600, Prupe.2G097700, Prupe.2G098900, Prupe.2G117900, Prupe.2G120200, Prupe.2G128700, Prupe.2G131500, Prupe.2G131600, Prupe.2G135400, Prupe.2G140500, Prupe.2G141200, Prupe.2G142400, Prupe.2G143300, Prupe.2G144100, Prupe.2G149600, Prupe.2G152100, Prupe.2G154300, Prupe.2G154800, Prupe.2G155200, Prupe.2G157900, Prupe.2G162800, Prupe.2G162900, Prupe.2G167700, Prupe.2G170600, Prupe.2G172800,
Prupe.2G173300, Prupe.2G181000, Prupe.2G185700, Prupe.2G189100, Prupe.2G194500, Prupe.2G197900, Prupe.2G202100, Prupe.2G203900, Prupe.2G205000, Prupe.2G205300, Prupe.2G205700, Prupe.2G211800, Prupe.2G217100, Prupe.2G217200, Prupe.2G219800, Prupe.2G219900, Prupe.2G222800, Prupe.2G223300, Prupe.2G230900, Prupe.2G231100, Prupe.2G233000, Prupe.2G237200, Prupe.2G243800, Prupe.2G245600, Prupe.2G246800,
Prupe.2G250300, Prupe.2G252700, Prupe.2G254000, Prupe.2G258400, Prupe.2G260500, Prupe.2G262300, Prupe.2G265700, Prupe.2G269200, Prupe.2G272200, Prupe.2G280600, Prupe.2G280800, Prupe.2G284100, Prupe.2G284900, Prupe.2G287600, Prupe.2G293300, Prupe.2G295700, Prupe.2G307300, Prupe.2G309900, Prupe.2G311800, Prupe.2G314600, Prupe.2G317100, Prupe.2G319200, Prupe.2G319300, Prupe.2G325200, Prupe.2G325500,
Prupe.3G003100, Prupe.3G004000, Prupe.3G012500, Prupe.3G016300, Prupe.3G018200, Prupe.3G023200, Prupe.3G024900, Prupe.3G030800, Prupe.3G032500, Prupe.3G042300, Prupe.3G043700, Prupe.3G048700, Prupe.3G049200, Prupe.3G061700, Prupe.3G067900, Prupe.3G070300, Prupe.3G090400, Prupe.3G102700, Prupe.3G107800, Prupe.3G109900, Prupe.3G111200, Prupe.3G111500, Prupe.3G123500, Prupe.3G128700, Prupe.3G135800,
Prupe.3G139900, Prupe.3G143800, Prupe.3G143900, Prupe.3G144000, Prupe.3G144700, Prupe.3G145200, Prupe.3G145800, Prupe.3G146300, Prupe.3G148300, Prupe.3G158600, Prupe.3G159000, Prupe.3G163500, Prupe.3G165900, Prupe.3G166800, Prupe.3G167000, Prupe.3G167100, Prupe.3G176800, Prupe.3G193500, Prupe.3G196700, Prupe.3G198700, Prupe.3G199700, Prupe.3G206700, Prupe.3G207000, Prupe.3G213600, Prupe.3G213800,
Prupe.3G214800, Prupe.3G217400, Prupe.3G217600, Prupe.3G218400, Prupe.3G221000, Prupe.3G225400, Prupe.3G226800, Prupe.3G229400, Prupe.3G230000, Prupe.3G236500, Prupe.3G238000, Prupe.3G249700, Prupe.3G251200, Prupe.3G251700, Prupe.3G252700, Prupe.3G253800, Prupe.3G254800, Prupe.3G256900, Prupe.3G257000, Prupe.3G259900, Prupe.3G260000, Prupe.3G260500, Prupe.3G266700, Prupe.3G273800, Prupe.3G274300,
Prupe.3G274400, Prupe.3G274500, Prupe.3G274800, Prupe.3G275800, Prupe.3G278600, Prupe.3G282300, Prupe.3G284000, Prupe.3G284100, Prupe.3G288100, Prupe.3G293100, Prupe.3G294400, Prupe.3G295600, Prupe.3G296500, Prupe.3G299300, Prupe.3G300700, Prupe.3G303300, Prupe.3G304300, Prupe.3G304500, Prupe.3G308300, Prupe.3G308700, Prupe.3G309800, Prupe.3G310000, Prupe.3G313400, Prupe.3G313500, Prupe.3G313900,
Prupe.3G314600, Prupe.4G003200, Prupe.4G003800, Prupe.4G006200, Prupe.4G006300, Prupe.4G008700, Prupe.4G011300, Prupe.4G011600, Prupe.4G014300, Prupe.4G016900, Prupe.4G017300, Prupe.4G032100, Prupe.4G048700, Prupe.4G049300, Prupe.4G052400, Prupe.4G060100, Prupe.4G060800, Prupe.4G063500, Prupe.4G071700, Prupe.4G072400, Prupe.4G074400, Prupe.4G075700, Prupe.4G077400, Prupe.4G082500, Prupe.4G083300,
Prupe.4G088200, Prupe.4G095900, Prupe.4G100600, Prupe.4G100800, Prupe.4G102400, Prupe.4G108400, Prupe.4G110500, Prupe.4G110900, Prupe.4G116900, Prupe.4G117000, Prupe.4G117200, Prupe.4G117900, Prupe.4G120800, Prupe.4G124900, Prupe.4G145800, Prupe.4G146600, Prupe.4G150800, Prupe.4G151800, Prupe.4G151900, Prupe.4G153400, Prupe.4G158000, Prupe.4G162100, Prupe.4G169000, Prupe.4G171600, Prupe.4G173300,
Prupe.4G182000, Prupe.4G183200, Prupe.4G183700, Prupe.4G184200, Prupe.4G185300, Prupe.4G186000, Prupe.4G186100, Prupe.4G187000, Prupe.4G192500, Prupe.4G196000, Prupe.4G202000, Prupe.4G205900, Prupe.4G210100, Prupe.4G211700, Prupe.4G218400, Prupe.4G224000, Prupe.4G224700, Prupe.4G236000, Prupe.4G236200, Prupe.4G242700, Prupe.4G245800, Prupe.4G249700, Prupe.4G264900, Prupe.4G268500, Prupe.4G270800,
Prupe.4G275700, Prupe.4G277400, Prupe.4G278800, Prupe.4G279500, Prupe.4G282400, Prupe.5G001300, Prupe.5G005000, Prupe.5G008700, Prupe.5G011000, Prupe.5G011300, Prupe.5G016900, Prupe.5G023500, Prupe.5G025800, Prupe.5G026900, Prupe.5G029500, Prupe.5G029600, Prupe.5G034100, Prupe.5G042400, Prupe.5G045500, Prupe.5G048000, Prupe.5G049700, Prupe.5G050200, Prupe.5G056000, Prupe.5G062500, Prupe.5G064500,
Prupe.5G064600, Prupe.5G065100, Prupe.5G068800, Prupe.5G068900, Prupe.5G072100, Prupe.5G073100, Prupe.5G073900, Prupe.5G085100, Prupe.5G085600, Prupe.5G088800, Prupe.5G089900, Prupe.5G098100, Prupe.5G104600, Prupe.5G107100, Prupe.5G107200, Prupe.5G110400, Prupe.5G110900, Prupe.5G111200, Prupe.5G119200, Prupe.5G119600, Prupe.5G119700, Prupe.5G120900, Prupe.5G129800, Prupe.5G130200, Prupe.5G130300,
Prupe.5G134600, Prupe.5G143400, Prupe.5G156500, Prupe.5G158400, Prupe.5G158900, Prupe.5G162500, Prupe.5G171700, Prupe.5G172400, Prupe.5G172800, Prupe.5G176200, Prupe.5G181000, Prupe.5G188300, Prupe.5G192600, Prupe.5G197300, Prupe.5G197400, Prupe.5G208700, Prupe.5G213400, Prupe.5G219000, Prupe.5G223800, Prupe.5G224900, Prupe.5G225600, Prupe.5G228300, Prupe.5G234000, Prupe.5G236200, Prupe.5G237900,
Prupe.5G238500, Prupe.5G241400, Prupe.5G244100, Prupe.5G244200, Prupe.6G001400, Prupe.6G004700, Prupe.6G006200, Prupe.6G008500, Prupe.6G008600, Prupe.6G010300, Prupe.6G018100, Prupe.6G026200, Prupe.6G029200, Prupe.6G036100, Prupe.6G036500, Prupe.6G038600, Prupe.6G040600, Prupe.6G049900, Prupe.6G050900, Prupe.6G059300, Prupe.6G059700, Prupe.6G066100, Prupe.6G069500, Prupe.6G071400, Prupe.6G073300,
Prupe.6G075400, Prupe.6G075500, Prupe.6G076300, Prupe.6G078200, Prupe.6G078300, Prupe.6G081500, Prupe.6G086000, Prupe.6G086100, Prupe.6G087600, Prupe.6G089200, Prupe.6G089700, Prupe.6G090500, Prupe.6G090600, Prupe.6G091500, Prupe.6G092300, Prupe.6G093300, Prupe.6G094400, Prupe.6G095100, Prupe.6G098700, Prupe.6G101700, Prupe.6G101800, Prupe.6G108800, Prupe.6G112800, Prupe.6G118000, Prupe.6G122500,
Prupe.6G123400, Prupe.6G140800, Prupe.6G142500, Prupe.6G148400, Prupe.6G161800, Prupe.6G163500, Prupe.6G167000, Prupe.6G168500, Prupe.6G176400, Prupe.6G182000, Prupe.6G182100, Prupe.6G182300, Prupe.6G185700, Prupe.6G187100, Prupe.6G187600, Prupe.6G195300, Prupe.6G197000, Prupe.6G199600, Prupe.6G199700, Prupe.6G201800, Prupe.6G202400, Prupe.6G203800, Prupe.6G204200, Prupe.6G204300, Prupe.6G215500,
Prupe.6G216900, Prupe.6G220500, Prupe.6G222600, Prupe.6G224200, Prupe.6G227800, Prupe.6G230000, Prupe.6G239500, Prupe.6G241700, Prupe.6G244700, Prupe.6G245300, Prupe.6G247600, Prupe.6G256800, Prupe.6G260500, Prupe.6G262900, Prupe.6G279400, Prupe.6G284600, Prupe.6G294000, Prupe.6G298900, Prupe.6G308700, Prupe.6G314000, Prupe.6G315400, Prupe.6G315600, Prupe.6G319800, Prupe.6G324300, Prupe.6G331500,
Prupe.6G336200, Prupe.6G338600, Prupe.6G340000, Prupe.6G341800, Prupe.6G344300, Prupe.6G352800, Prupe.6G353200, Prupe.6G353300, Prupe.6G353400, Prupe.6G355100, Prupe.6G356700, Prupe.6G357000, Prupe.6G358000, Prupe.6G358300, Prupe.6G361400, Prupe.6G361500, Prupe.6G363000, Prupe.6G363200, Prupe.6G363300, Prupe.7G000100, Prupe.7G002900, Prupe.7G003700, Prupe.7G005400, Prupe.7G008200, Prupe.7G008800,
Prupe.7G010200, Prupe.7G015100, Prupe.7G017000, Prupe.7G019600, Prupe.7G019700, Prupe.7G020000, Prupe.7G020700, Prupe.7G023000, Prupe.7G024000, Prupe.7G024400, Prupe.7G029000, Prupe.7G030500, Prupe.7G038900, Prupe.7G041600, Prupe.7G046700, Prupe.7G048200, Prupe.7G054100, Prupe.7G055500, Prupe.7G059200, Prupe.7G060700, Prupe.7G061200, Prupe.7G061900, Prupe.7G062100, Prupe.7G063100, Prupe.7G063300,
Prupe.7G070600, Prupe.7G079200, Prupe.7G082400, Prupe.7G091700, Prupe.7G102900, Prupe.7G103000, Prupe.7G107900, Prupe.7G108500, Prupe.7G108800, Prupe.7G112100, Prupe.7G112300, Prupe.7G114000, Prupe.7G115100, Prupe.7G117500, Prupe.7G124300, Prupe.7G124500, Prupe.7G126000, Prupe.7G126500, Prupe.7G127800, Prupe.7G139000, Prupe.7G139800, Prupe.7G139900, Prupe.7G140200, Prupe.7G142500, Prupe.7G143200,
Prupe.7G146700, Prupe.7G149200, Prupe.7G149600, Prupe.7G161100, Prupe.7G162100, Prupe.7G162200, Prupe.7G167300, Prupe.7G167400, Prupe.7G181100, Prupe.7G181700, Prupe.7G183600, Prupe.7G184200, Prupe.7G188400, Prupe.7G188500, Prupe.7G190700, Prupe.7G191400, Prupe.7G191900, Prupe.7G192600, Prupe.7G193900, Prupe.7G201800, Prupe.7G204200, Prupe.7G205000, Prupe.7G205200, Prupe.7G206800, Prupe.7G208900,
Prupe.7G209500, Prupe.7G210100, Prupe.7G221000, Prupe.7G221700, Prupe.7G222400, Prupe.7G224000, Prupe.7G229200, Prupe.7G229600, Prupe.7G229700, Prupe.7G231600, Prupe.7G232200, Prupe.7G235900, Prupe.7G246700, Prupe.7G249800, Prupe.7G250500, Prupe.7G250700, Prupe.7G251500, Prupe.7G253100, Prupe.7G255500, Prupe.7G256800, Prupe.7G267200, Prupe.7G269300, Prupe.7G270300, Prupe.7G271400, Prupe.8G001600,
Prupe.8G012900, Prupe.8G013100, Prupe.8G017200, Prupe.8G023900, Prupe.8G025700, Prupe.8G026500, Prupe.8G026700, Prupe.8G027800, Prupe.8G028000, Prupe.8G030800, Prupe.8G031900, Prupe.8G032300, Prupe.8G046600, Prupe.8G050700, Prupe.8G050800, Prupe.8G051600, Prupe.8G056600, Prupe.8G060600, Prupe.8G061300, Prupe.8G062900, Prupe.8G074300, Prupe.8G078000, Prupe.8G080300, Prupe.8G081000, Prupe.8G081300,
Prupe.8G081500, Prupe.8G083000, Prupe.8G083600, Prupe.8G091300, Prupe.8G094600, Prupe.8G095500, Prupe.8G099900, Prupe.8G105200, Prupe.8G106000, Prupe.8G111400, Prupe.8G112000, Prupe.8G112300, Prupe.8G113700, Prupe.8G115400, Prupe.8G120400, Prupe.8G120500, Prupe.8G124800, Prupe.8G130900, Prupe.8G142300, Prupe.8G142600, Prupe.8G143900, Prupe.8G147700, Prupe.8G147800, Prupe.8G147900, Prupe.8G149300,
Prupe.8G150100, Prupe.8G150800, Prupe.8G152000, Prupe.8G158100, Prupe.8G163700, Prupe.8G164000, Prupe.8G167400, Prupe.8G169000, Prupe.8G173700, Prupe.8G174100, Prupe.8G174200, Prupe.8G177200, Prupe.8G180400, Prupe.8G181500, Prupe.8G189400, Prupe.8G190800, Prupe.8G192300, Prupe.8G193700, Prupe.8G197700, Prupe.8G201500, Prupe.8G201600, Prupe.8G202600, Prupe.8G207800, Prupe.8G209900, Prupe.8G214700,
Prupe.8G226800, Prupe.8G227900, Prupe.8G229300, Prupe.8G229800, Prupe.8G237700, Prupe.8G239500, Prupe.8G239900, Prupe.8G241300, Prupe.8G244000, Prupe.8G245000, Prupe.8G248400, Prupe.8G250300, Prupe.8G250500, Prupe.8G256100, Prupe.8G257100, Prupe.8G257200, Prupe.8G258900, Prupe.8G259000, Prupe.8G264100, Prupe.8G265000, Prupe.8G265900, Prupe.8G266000, Prupe.8G268700, Prupe.8G269500, Prupe.8G269700,
Prupe.8G272000
